One subsystem of Aliivibrio_sp__A23_bc67__testmultiplegenomes_RAST_fbamodel_SEED_model (TheMEMOLab/SalmonMicrobialGenomeAtlas_SMGA), a genome-scale metabolic model of Aliivibrio sp.: 17 reactions and 19 genes.
The model file names no subsystems; reactions are grouped by the subsystem or pathway that their identifiers have in BiGG, VMH, KEGG or MetaCyc, so a group may be only a fragment of its pathway.

- H2O + MurNAc 6-phosphate ⇌ H+ + D-Lactate + N-Acetyl-D-glucosamine 6-phosphate in the cytosol_0. N acetylmuramate 6 phosphate hydro lyase N acetyl D glucosamine 6 phosphate forming (EC 4.2.1.126), encoded by Aliivibrio_sp._A23_bc67__testmultiplegenomes.RAST.CDS.1876.
- H2O + N-Acetyl-D-glucosamine 6-phosphate ⇌ Acetate + D-Glucosamine phosphate in the cytosol_0. N-Acetyl-D-glucosamine-6-phosphate amidohydrolase (EC 3.5.1.25), encoded by Aliivibrio_sp._A23_bc67__testmultiplegenomes.RAST.CDS.2370 or Aliivibrio_sp._A23_bc67__testmultiplegenomes.RAST.CDS.2215 or Aliivibrio_sp._A23_bc67__testmultiplegenomes.RAST.CDS.2369.
- H2O + D-Glucosamine phosphate → NH3 + D-fructose-6-phosphate in the cytosol_0. D glucosamine 6 phosphate aminohydrolase ketol isomerizing (EC 3.5.99.6), encoded by Aliivibrio_sp._A23_bc67__testmultiplegenomes.RAST.CDS.446.
- D-Glucosamine1-phosphate ⇌ D-Glucosamine phosphate in the cytosol_0. D-Glucosamine 1-phosphate 1,6-phosphomutase (EC 5.4.2.10), encoded by Aliivibrio_sp._A23_bc67__testmultiplegenomes.RAST.CDS.2550.
- N-Acetyl-D-glucosamine 6-phosphate ⇌ N-Acetylmannosamine 6-phosphate in the cytosol_0. N-Acetyl-D-glucosamine 6-phosphate 2-epimerase (EC 5.1.3.9), encoded by Aliivibrio_sp._A23_bc67__testmultiplegenomes.RAST.CDS.2368.
- NADP + UDP-MurNAc ⇌ NADPH + H+ + UDP-N-acetylglucosamine enolpyruvate in the cytosol_0. UDP-N-acetylmuramate:NADP+ oxidoreductase (EC 1.1.1.158, 1.3.1.98), encoded by Aliivibrio_sp._A23_bc67__testmultiplegenomes.RAST.CDS.385.
- H2O + Chitobiose → 2 N-Acetyl-D-glucosamine in the cytosol_0. chitobiose N acetylglucosaminohydrolase (EC 3.2.1.52), encoded by Aliivibrio_sp._A23_bc67__testmultiplegenomes.RAST.CDS.653 or Aliivibrio_sp._A23_bc67__testmultiplegenomes.RAST.CDS.3095 or Aliivibrio_sp._A23_bc67__testmultiplegenomes.RAST.CDS.3518.
- ATP + N-Acetyl-D-glucosamine → ADP + H+ + N-Acetyl-D-glucosamine 6-phosphate in the cytosol_0. ATP:N-acetyl-D-glucosamine 6-phosphotransferase (EC 2.7.1.59), encoded by Aliivibrio_sp._A23_bc67__testmultiplegenomes.RAST.CDS.1518.
- Acetyl-CoA + D-Glucosamine1-phosphate → CoA + H+ + N-Acetyl-D-glucosamine1-phosphate in the cytosol_0. Acetyl-CoA:D-glucosamine-1-phosphate N-acetyltransferase (EC 2.3.1.157), encoded by Aliivibrio_sp._A23_bc67__testmultiplegenomes.RAST.CDS.261 and Aliivibrio_sp._A23_bc67__testmultiplegenomes.RAST.CDS.261.
- UTP + N-Acetyl-D-glucosamine1-phosphate → PPi + UDP-N-acetylglucosamine in the cytosol_0. UTP:N-acetyl-alpha-D-glucosamine-1-phosphate uridylyltransferase (EC 2.7.7.23), encoded by Aliivibrio_sp._A23_bc67__testmultiplegenomes.RAST.CDS.261 and Aliivibrio_sp._A23_bc67__testmultiplegenomes.RAST.CDS.261.
- H2O + UDP-N-acetylglucosamine → UDP + N-Acetyl-D-mannosamine in the cytosol_0. UDP-N-acetyl-D-glucosamine 2-epimerase (EC 3.2.1.183, 5.1.3.14), encoded by Aliivibrio_sp._A23_bc67__testmultiplegenomes.RAST.CDS.86.
- Neu5Ac ⇌ Pyruvate + N-Acetyl-D-mannosamine in the cytosol_0. N Acetylneuraminate pyruvate lyase N acetyl D mannosamine forming (EC 2.7.1.59, 4.1.3.3, 4.2.1.66), encoded by Aliivibrio_sp._A23_bc67__testmultiplegenomes.RAST.CDS.2372.
- H2O + Phosphoenolpyruvate + N-Acetyl-D-mannosamine → Phosphate + Neu5Ac in the cytosol_0. phosphoenolpyruvate N acetyl D mannosamine C 1 carboxyvinyltransferase phosphate hydrolysing 2 carboxy 2 oxoethyl forming (EC 2.5.1.56, 4.1.3.19), encoded by Aliivibrio_sp._A23_bc67__testmultiplegenomes.RAST.CDS.81.
- ATP + N-Acetyl-D-mannosamine → ADP + H+ + N-Acetylmannosamine 6-phosphate in the cytosol_0. ATP:N-acyl-D-mannosamine 6-phosphotransferase (EC 2.7.1.60), encoded by Aliivibrio_sp._A23_bc67__testmultiplegenomes.RAST.CDS.2367.
- UDP-N-acetylglucosamine ⇌ UDP-N-acetyl-D-mannosamine in the cytosol_0. UDP-N-acetyl-D-glucosamine 2-epimerase (EC 5.1.3.14), encoded by Aliivibrio_sp._A23_bc67__testmultiplegenomes.RAST.CDS.86.
- H2O + 2 NAD + UDP-N-acetyl-D-mannosamine ⇌ 2 NADH + 3 H+ + UDP-N-acetyl-D-mannosaminouronate in the cytosol_0. UDP-N-acetyl-D-mannosamine:NAD+ 1-oxidoreductase (EC 1.1.1.-, 1.1.1.336), encoded by Aliivibrio_sp._A23_bc67__testmultiplegenomes.RAST.CDS.85.
- UDP-N-acetylglucosamine + Phosphoenolpyruvate → Phosphate + UDP-N-acetylglucosamine enolpyruvate in the cytosol_0. Phosphoenolpyruvate UDP N acetyl D glucosamine 1 carboxyvinyl transferase (EC 2.5.1.7), encoded by Aliivibrio_sp._A23_bc67__testmultiplegenomes.RAST.CDS.2645.

Subsystem: Amino sugar and nucleotide sugar metabolism